AGORA2 Streptococcus sp I G2: Propanoate metabolism
Organism: Streptococcus sp I G2
3 reactions and 4 genes.

- 2-Oxobutanoate + CoA => Formate + Propanoyl-CoA in the cytosol. 2-Oxobutanoate formate lyase (EC 2.3.1.54), encoded by 1156431.4.peg.1677 or 1156431.4.peg.1182. MetaNetX MNXR3938.
- phosphate + Propanoyl-CoA => CoA + Propanoyl phosphate in the cytosol. Phosphate acetyltransferase (EC 2.3.1.8), encoded by 1156431.4.peg.437. MetaNetX MNXR4501.
- ADP + Propanoyl phosphate <=> ATP + Propionate in the cytosol. Propionate kinase (EC 2.7.2.1), encoded by 1156431.4.peg.1609. MetaNetX MNXR4375.

Genes: 1156431.4.peg.1677, 1156431.4.peg.1182, 1156431.4.peg.1609, 1156431.4.peg.437